Organism: Oryza sativa ssp. indica
Source: MapMan bin assignment (PLAZA 5.0)

Genes assigned to this bin (2):
- OsR498G0815719900.01
- OsR498G0613048200.01

MapMan bin: DNA damage response > base excision repair (BER) > formamidopyrimidine-DNA glycosylase (FPG1)
Identifier: 14.5.1
Parent bin: DNA damage response > base excision repair (BER)
